Organism: Fonsecaea multimorphosa CBS 102226. Proteins placed by automatic annotation (unreviewed entries).

Member: deoxyhypusine monooxygenase (EC 1.14.99.29). Genes: LIA1 (Z520_00510, A0A0D2L418)
  [eIF5A protein]-deoxyhypusine + AH2 + O2 = [eIF5A protein]-hypusine + A + H2O [RHEA:14101]

Pathway: eIF5A hypusination (protein modification) in Fonsecaea multimorphosa CBS 102226.
